Gut microbiome atlas model msp_0117: Vitamin B6 metabolism
Organism: Butyricimonas sp. Marseille-P4593 (metagenomic species pangenome msp_0117)
9 reactions.
The model file names no subsystems; reactions are grouped by the subsystem or pathway that their identifiers have in BiGG, VMH, KEGG or MetaCyc, so a group may be only a fragment of its pathway.

- Pyruvate + PM <-> L-Alanine + Pyridoxal in the cytosol. Pyridoxamine:pyruvate aminotransferase (EC 2.6.1.30), no gene assigned.
- ATP + Pyridoxal -> ADP + Pyridoxal phosphate in the cytosol. ATP:pyridoxal 5'-phosphotransferase (EC 2.7.1.35), no gene assigned.
- NADPH + H+ + Pyridoxal -> NADP + Pyridoxol in the cytosol. Pyridoxine:NADP+ 4-oxidoreductase (EC 1.1.1.65), no gene assigned.
- ATP + Pyridoxol -> ADP + Pyridoxine phosphate in the cytosol. ATP:pyridoxal 5'-phosphotransferase (EC 2.7.1.35), no gene assigned.
- ATP + PM -> ADP + Pyridoxamine phosphate in the cytosol. ATP:pyridoxal 5'-phosphotransferase (EC 2.7.1.35), no gene assigned.
- 2-Oxoglutarate + 4-(Phosphonooxy)-threonine <-> L-Glutamate + 2-Oxo-3-hydroxy-4-phosphobutanoate in the cytosol. O-Phospho-4-hydroxy-L-threonine:2-oxoglutarate aminotransferase (EC 2.6.1.52), no gene assigned.
- H2O + 4-(Phosphonooxy)-threonine -> Phosphate + H+ + 4-Hydroxy-L-threonine in the cytosol. O-Phospho-4-hydroxy-L-threonine phospho-lyase (adding water) (EC 4.2.3.1), no gene assigned.
- NAD + 4-(Phosphonooxy)-threonine <-> NADH + H+ + 2-Amino-3-oxo-4-phosphonooxybutyrate in the cytosol. NAD-dependent threonine 4-phosphate dehydrogenase (EC 1.1.1.262), no gene assigned.
- H+ + 2-Amino-3-oxo-4-phosphonooxybutyrate -> CO2 + 3-Amino-2-oxopropyl phosphate in the cytosol. rxn05116, no gene assigned.